Thiamine diphosphate biosynthesis in Natronorubrum thiooxidans

Class: Cofactor biosynthesis. Proteins placed by automatic annotation (unreviewed entries).

Sub-pathway: 4-methyl-5-(2-phosphoethyl)-thiazole from 5-(2-hydroxyethyl)-4-methylthiazole
Step 1 of 1: hydroxyethylthiazole kinase (EC 2.7.1.50). Genes: thiM (SAMN05421752_11498, A0A1N7GR98)
  5-(2-hydroxyethyl)-4-methylthiazole + ATP = 4-methyl-5-(2-phosphooxyethyl)-thiazole + ADP + H(+) [RHEA:24212]

Sub-pathway: thiamine phosphate from 4-amino-2-methyl-5-diphosphomethylpyrimidine and 4-methyl-5-(2-phosphoethyl)-thiazole
Step 1 of 1: thiamine phosphate synthase (EC 2.5.1.3). Genes: thiE (SAMN05421752_11499, A0A1N7GRE1)
  4-methyl-5-(2-phosphooxyethyl)-thiazole + 4-amino-2-methyl-5-(diphosphooxymethyl)pyrimidine + H(+) = thiamine phosphate + diphosphate [RHEA:22328]
  2-[(2R,5Z)-2-carboxy-4-methylthiazol-5(2H)-ylidene]ethyl phosphate + 4-amino-2-methyl-5-(diphosphooxymethyl)pyrimidine + 2 H(+) = thiamine phosphate + CO2 + diphosphate [RHEA:47844]
  2-(2-carboxy-4-methylthiazol-5-yl)ethyl phosphate + 4-amino-2-methyl-5-(diphosphooxymethyl)pyrimidine + 2 H(+) = thiamine phosphate + CO2 + diphosphate [RHEA:47848]

Sub-pathway: thiamine diphosphate from thiamine phosphate
Step 1 of 1: thiamine-phosphate kinase (EC 2.7.4.16). Genes: thiL (SAMN05421752_106169, A0A1N7FBV0)
  thiamine phosphate + ATP = thiamine diphosphate + ADP [RHEA:15913]

Not placed at a step:
Member: tRNA uracil 4-sulfurtransferase (EC 2.8.1.4). Genes: thiI (SAMN05421752_104215, A0A1N7EL53)
  [ThiI sulfur-carrier protein]-S-sulfanyl-L-cysteine + a uridine in tRNA + 2 reduced [2Fe-2S]-[ferredoxin] + ATP + H(+) = [ThiI sulfur-carrier protein]-L-cysteine + a 4-thiouridine in tRNA + 2 oxidized [2Fe-2S]-[ferredoxin] + AMP + diphosphate [RHEA:24176]
  [ThiS sulfur-carrier protein]-C-terminal Gly-Gly-AMP + S-sulfanyl-L-cysteinyl-[cysteine desulfurase] + AH2 = [ThiS sulfur-carrier protein]-C-terminal-Gly-aminoethanethioate + L-cysteinyl-[cysteine desulfurase] + A + AMP + 2 H(+) [RHEA:43340]
Member: phosphomethylpyrimidine synthase (EC 4.1.99.17). Genes: thiC (SAMN05421752_109127, A0A1N7G1T8)
  5-amino-1-(5-phospho-beta-D-ribosyl)imidazole + S-adenosyl-L-methionine = 4-amino-2-methyl-5-(phosphooxymethyl)pyrimidine + CO + 5'-deoxyadenosine + formate + L-methionine + 3 H(+) [RHEA:24840]
Member: sulfide-dependent adenosine diphosphate thiazole synthase (EC 2.4.2.59). Genes: thi4 (SAMN05421752_10925, A0A1N7FZ20)
  hydrogen sulfide + glycine + NAD(+) = ADP-5-ethyl-4-methylthiazole-2-carboxylate + nicotinamide + 3 H2O + H(+) [RHEA:55704]
